Sphingolipid metabolism in Fusarium sarcochroum

Class: Lipid metabolism. Proteins placed by automatic annotation (unreviewed entries).

Member: sphingolipid 4-desaturase (EC 1.14.19.17). Genes: FSARC_1788 (A0A8H4XEK1)
  an N-acylsphinganine + 2 Fe(II)-[cytochrome b5] + O2 + 2 H(+) = an N-acylsphing-4-enine + 2 Fe(III)-[cytochrome b5] + 2 H2O [RHEA:46544]
Other members. Genes: FSARC_12253 (A0A8H4T9X0), FSARC_5180 (A0A8H4U0G2), FSARC_4378 (A0A8H4U1R5), FSARC_4456 (A0A8H4U248)
